MapMan bin: Amino acid metabolism > biosynthesis > shikimate family > shikimate pathway > 3-dehydroquinate synthase
Species: Oryza brachyantha
Database: MapMan bin assignment (PLAZA 5.0)
Identifier: 4.1.5.1.2
Parent bin: Amino acid metabolism > biosynthesis > shikimate family > shikimate pathway

Genes assigned to this bin (1):
- OB09G24480
